# Bacterial secretion system - Geomonas subterranea
KEGG pathway gsub03070
Organism: Geomonas subterranea (Prokaryotes > Bacteria > Thermodesulfobacteriota > Geomonas)
Projected from a reference pathway through KEGG orthologs, so not all of it need apply to this organism.
Class: Environmental Information Processing > Membrane transport

Gram-negative bacteria secrete a wide range of proteins whose functions include biogenesis of organelles, such as pilli and flagella, nutrient acquisition, virulence, and efflux of drugs and other toxins. Six distinct secretion systems have been shown to mediate protein export through the inner and outer membranes of Gram-negative bacteria. These pathways are highly conserved throughout the Gram-negative bacterial species. In Gram-positive bacteria, secreted proteins are commonly translocated across the single membrane by the Sec pathway or the two-arginine (Tat) pathway.

Genes
* KP001_05285: TolC family protein [K12340]
* KP001_07515: TolC family protein [K12340]
* KP001_00850: tetratricopeptide repeat protein [K02453]
* gspD (KP001_13230): type II secretion system secretin GspD [K02453]
* KP001_13225: general secretion pathway protein GspC [K02452]
* gspF (KP001_13240): type II secretion system inner membrane protein GspF [K02455]
* KP001_00855: type II secretion system GspH family protein [K02456]
* KP001_00860: prepilin-type N-terminal cleavage/methylation domain-containing protein [K02456]
* gspG (KP001_13245): type II secretion system major pseudopilin GspG [K02456]
* KP001_13250: prepilin-type N-terminal cleavage/methylation domain-containing protein [K02457]
* KP001_13255: prepilin-type N-terminal cleavage/methylation domain-containing protein [K02458]
* KP001_13260: type II secretion system protein GspJ [K02459]
* gspK (KP001_13265): type II secretion system minor pseudopilin GspK [K02460]
* KP001_13270: general secretion pathway protein GspL [K02461]
* KP001_13275: general secretion pathway protein GspM [K02462]
* gspE (KP001_13235): type II secretion system ATPase GspE [K02454; EC 7.4.2.8]
* KP001_20480: GspE/PulE family protein [K02454; EC 7.4.2.8]
* secD (KP001_06585): protein translocase subunit SecD [K03072]
* secF (KP001_06580): protein translocase subunit SecF [K03074]
* secF (KP001_04970): protein translocase subunit SecF [K03074]
* secE (KP001_20590): preprotein translocase subunit SecE [K03073]
* secG (KP001_04555): preprotein translocase subunit SecG [K03075]
* secY (KP001_20755): preprotein translocase subunit SecY [K03076]
* yajC (KP001_06590): preprotein translocase subunit YajC [K03210]
* yidC (KP001_16740): membrane protein insertase YidC [K03217]
* secA (KP001_02655): preprotein translocase subunit SecA [K03070; EC 7.4.2.8]
* ftsY (KP001_20810): signal recognition particle-docking protein FtsY [K03110]
* KP001_16270: protein-export chaperone SecB [K03071]
* ffh (KP001_19790): signal recognition particle protein [K03106; EC 3.6.5.4]
* KP001_01820: twin-arginine translocase TatA/TatE family subunit [K03116]
* tatA (KP001_04930): twin-arginine translocase TatA/TatE family subunit [K03116]
* KP001_10525: twin-arginine translocase TatA/TatE family subunit [K03116]
* KP001_15965: twin-arginine translocase TatA/TatE family subunit [K03116]
* tatB (KP001_19250): Sec-independent protein translocase protein TatB [K03116]
* tatC (KP001_07495): twin-arginine translocase subunit TatC [K03118]
* vgrG (KP001_10120): type VI secretion system tip protein VgrG [K11904]
* KP001_10140: type VI secretion system tube protein Hcp [K11903]
* KP001_10160: type VI secretion system protein ImpL [K11891]
* KP001_10165: DotU family type IV/VI secretion system protein [K11892]
